A KEGG organism pathway
Organism: Lipotes vexillifer (Yangtze River dolphin) (Eukaryotes > Animals > Mammals > Artiodactyla)
Derived from the reference map by orthology, which does not show that the pathway is active here.

Reaction sequence 1:
(1) Lactosylceramide => Globotriaosylceramide. UDP-D-galactose + Lactosylceramide <=> UDP + Globotriaosylceramide (R05960, EC 2.4.1.228). Catalysed by lactosylceramide 4-alpha-galactosyltransferase: A4GALT (103069366).
(2) Globotriaosylceramide => Globoside. UDP-N-acetyl-D-galactosamine + Globotriaosylceramide <=> UDP + Globoside (R05962, EC 2.4.1.79). Catalysed by galactosylgalactosylglucosylceramide beta-D-acetylgalactosaminyltransferase: B3GALNT1 (103081769), 103082553.

Further reactions:
* Lactosylceramide => iGb3-Cer. UDP-D-galactose + Lactosylceramide <=> UDP + iGb3-Cer (R11320, EC 2.4.1.87). Catalysed by alpha-1,3-galactosyltransferase 2: A3GALT2 (103079826).
* iGb3-Cer => iGb4-Cer. UDP-N-acetyl-D-galactosamine + iGb3-Cer <=> UDP + iGb4-Cer (R11321, EC 2.4.1.79). Catalysed by galactosylgalactosylglucosylceramide beta-D-acetylgalactosaminyltransferase: B3GALNT1, 103082553.
* iGb4-Cer => (Gal)2 (GalNAc)2 (Glc)1 (Cer)1. UDP-N-acetyl-D-galactosamine + iGb4-Cer <=> UDP + G02977 (R11322, EC 2.4.1.88). Catalysed by globoside alpha-N-acetylgalactosaminyltransferase: GBGT1 (103086807).
* Globotriaosylceramide => Lactosylceramide. H2O + Globotriaosylceramide <=> D-Galactose + Lactosylceramide (R05961, EC 3.2.1.22). Catalysed by alpha-galactosidase: GLA (103085854).
* Globoside => Globotriaosylceramide. H2O + Globoside <=> N-Acetyl-D-galactosamine + Globotriaosylceramide (R05963, EC 3.2.1.52). Catalysed by hexosaminidase: HEXA (103081462), HEXB (103082425).
* Globoside => Galactosylgloboside. UDP-D-galactose + Globoside <=> UDP + Galactosylgloboside (R05964, EC 2.4.1.-). Catalysed by beta-1,3-galactosyltransferase 5: B3GALT5 (103085491).
* (Gal)4 (GalNAc)1 (Glc)1 (GlcNAc)1 (Cer)1 => (Gal)4 (GalNAc)1 (Glc)1 (GlcNAc)1 (LFuc)1 (Cer)1. GDP-L-fucose + G00103 <=> GDP + G00104 (R05904, EC 2.4.1.152). Catalysed by 4-galactosyl-N-acetylglucosaminide 3-alpha-L-fucosyltransferase: FUT9 (103076056).
* Galactosylgloboside => Monosialylgalactosylgloboside. CMP-N-acetylneuraminate + Galactosylgloboside <=> CMP + Monosialylgalactosylgloboside (R05967, EC 2.4.3.2). Catalysed by beta-galactoside alpha-2,3-sialyltransferase (sialyltransferase 4A): ST3GAL1 (103088944); beta-galactoside alpha-2,3-sialyltransferase (sialyltransferase 4B): ST3GAL2 (103084348).
* Monosialylgalactosylgloboside => V3(NeuAc)2-Gb5Cer. Monosialylgalactosylgloboside + CMP-N-acetylneuraminate <=> V3(NeuAc)2-Gb5Cer + CMP (R13175, EC 2.4.3.8). Catalysed by alpha-N-acetylneuraminate alpha-2,8-sialyltransferase (sialyltransferase 8A): ST8SIA1 (103076775).
* Galactosylgloboside => Globo-H. GDP-L-fucose + Galactosylgloboside <=> GDP + Globo-H (R05968, EC 2.4.1.69). Catalysed by galactoside 2-L-fucosyltransferase 1/2: FUT2 (103080875), FUT1 (103081703).
* Globoside => Forssman antigen. UDP-N-acetyl-D-galactosamine + Globoside <=> UDP + Forssman antigen (R05965, EC 2.4.1.88). Catalysed by globoside alpha-N-acetylgalactosaminyltransferase: GBGT1.
* Forssman antigen => Globoside. H2O + Forssman antigen <=> N-Acetyl-D-galactosamine + Globoside (R05966, EC 3.2.1.49). Catalysed by alpha-N-acetylgalactosaminidase: NAGA (103072389).
* Globoside => IV4-alpha-Gal-Gb4Cer. UDP-D-galactose + Globoside <=> UDP + IV4-alpha-Gal-Gb4Cer (R11376, EC 2.4.1.228). Catalysed by lactosylceramide 4-alpha-galactosyltransferase: A4GALT.
* IV4-alpha-Gal-Gb4Cer => NORint. UDP-N-acetyl-D-galactosamine + IV4-alpha-Gal-Gb4Cer <=> UDP + NORint (R11379, EC 2.4.1.79). Catalysed by galactosylgalactosylglucosylceramide beta-D-acetylgalactosaminyltransferase: B3GALNT1, 103082553.
* NORint => NOR2 antigen. UDP-D-galactose + NORint <=> UDP + NOR2 antigen (R11377, EC 2.4.1.228). Catalysed by lactosylceramide 4-alpha-galactosyltransferase: A4GALT.

Name of this pathway: Glycosphingolipid biosynthesis - globo and isoglobo series - Lipotes vexillifer (Yangtze River dolphin)
KEGG pathway lve00603
Class: Metabolism > Glycan biosynthesis and metabolism

Modules complete in this genome:
* Glycosphingolipid biosynthesis, globo-series, LacCer => Gb4Cer (M00068)
